# Lipopolysaccharide biosynthesis - Idiomarina piscisalsi
KEGG pathway ipi00540
Organism: Idiomarina piscisalsi (Prokaryotes > Bacteria > other Gammaproteobacteria > Idiomarina)
Projected from a reference pathway through KEGG orthologs, so not all of it need apply to this organism.
Class: Metabolism > Glycan biosynthesis and metabolism

## KDO2-lipid A biosynthesis, Raetz pathway, LpxL-LpxM type (module M00060, partly present)
1) UDP-N-acetyl-alpha-D-glucosamine => UDP-3-O-(3-hydroxytetradecanoyl)-N-acetylglucosamine. (3R)-3-Hydroxytetradecanoyl-[acyl-carrier protein] + UDP-N-acetyl-alpha-D-glucosamine <=> Acyl-carrier protein + UDP-3-O-(3-hydroxytetradecanoyl)-N-acetylglucosamine (R04567, EC 2.3.1.129). Catalysed by UDP-N-acetylglucosamine acyltransferase: CEW91_07505.
2) UDP-3-O-(3-hydroxytetradecanoyl)-N-acetylglucosamine => UDP-3-O-(3-hydroxytetradecanoyl)-D-glucosamine. UDP-3-O-(3-hydroxytetradecanoyl)-N-acetylglucosamine + H2O <=> UDP-3-O-(3-hydroxytetradecanoyl)-D-glucosamine + Acetate (R04587, EC 3.5.1.108). Catalysed by UDP-3-O-[3-hydroxymyristoyl] N-acetylglucosamine deacetylase: CEW91_10455.
3) UDP-3-O-(3-hydroxytetradecanoyl)-D-glucosamine => UDP-2,3-bis(3-hydroxytetradecanoyl)glucosamine. UDP-3-O-(3-hydroxytetradecanoyl)-D-glucosamine + (3R)-3-Hydroxytetradecanoyl-[acyl-carrier protein] <=> UDP-2,3-bis(3-hydroxytetradecanoyl)glucosamine + Acyl-carrier protein (R04550, EC 2.3.1.191). Catalysed by UDP-3-O-[3-hydroxymyristoyl] glucosamine N-acyltransferase: lpxD (CEW91_07515).
4) UDP-2,3-bis(3-hydroxytetradecanoyl)glucosamine => Lipid X. UDP-2,3-bis(3-hydroxytetradecanoyl)glucosamine + H2O <=> UMP + Lipid X (R04549, EC 3.6.1.54). Catalysed by UDP-2,3-diacylglucosamine hydrolase: lpxH (CEW91_08550).
5) UDP-2,3-bis(3-hydroxytetradecanoyl)glucosamine + Lipid X => Lipid A disaccharide. UDP-2,3-bis(3-hydroxytetradecanoyl)glucosamine + Lipid X <=> UDP + Lipid A disaccharide (R04606, EC 2.4.1.182). Catalysed by lipid-A-disaccharide synthase: CEW91_07500.
6) Lipid A disaccharide => 2,3,2'3'-Tetrakis(3-hydroxytetradecanoyl)-D-glucosaminyl-1,6-beta-D-glucosamine 1,4'-bisphosphate. ATP + Lipid A disaccharide <=> ADP + 2,3,2'3'-Tetrakis(3-hydroxytetradecanoyl)-D-glucosaminyl-1,6-beta-D-glucosamine 1,4'-bisphosphate (R04657, EC 2.7.1.130). Catalysed by tetraacyldisaccharide 4'-kinase: CEW91_05160.
7) 2,3,2'3'-Tetrakis(3-hydroxytetradecanoyl)-D-glucosaminyl-1,6-beta-D-glucosamine 1,4'-bisphosphate => 3-Deoxy-D-manno-octulosonyl-lipid IV(A). 2,3,2'3'-Tetrakis(3-hydroxytetradecanoyl)-D-glucosaminyl-1,6-beta-D-glucosamine 1,4'-bisphosphate + CMP-3-deoxy-D-manno-octulosonate <=> 3-Deoxy-D-manno-octulosonyl-lipid IV(A) + CMP (R04658, EC 2.4.99.12). Catalysed by 3-deoxy-D-manno-octulosonic-acid transferase: CEW91_03095.
8) 3-Deoxy-D-manno-octulosonyl-lipid IV(A) => KDO2-lipid IVA. 3-Deoxy-D-manno-octulosonyl-lipid IV(A) + CMP-3-deoxy-D-manno-octulosonate <=> KDO2-lipid IVA + CMP (R05074, EC 2.4.99.13). Catalysed by 3-deoxy-D-manno-octulosonic-acid transferase: CEW91_03095.
9) KDO2-lipid IVA => Lauroyl-KDO2-lipid IV(A). Dodecanoyl-[acyl-carrier protein] + KDO2-lipid IVA <=> Lauroyl-KDO2-lipid IV(A) + Acyl-carrier protein (R05146, EC 2.3.1.241). Catalysed by Kdo2-lipid IVA lauroyltransferase/acyltransferase: CEW91_03235.
10) Lauroyl-KDO2-lipid IV(A) => KDO2-lipid A. Reaction R05075. No gene is listed for this step.

## Further reactions
  Lipid IVB => Deacyl-lipid IVB. Lipid IVB + H2O <=> Deacyl-lipid IVB + (R)-3-Hydroxymyristic acid (R12198, EC 3.1.1.-). Catalysed by lipid A 3-O-deacylase: CEW91_06530.
  2,3,2'3'-Tetrakis(3-hydroxytetradecanoyl)-D-glucosaminyl-1,6-beta-D-glucosamine 1,4'-bisphosphate => Deacyl-lipid IVA. 2,3,2'3'-Tetrakis(3-hydroxytetradecanoyl)-D-glucosaminyl-1,6-beta-D-glucosamine 1,4'-bisphosphate + H2O <=> Deacyl-lipid IVA + (R)-3-Hydroxymyristic acid (R12199, EC 3.1.1.-). Catalysed by lipid A 3-O-deacylase: CEW91_06530.
  Octadecanoyl-[acyl-carrier protein] + H. pylori KDO2-lipid IVA <=> Stearoyl-KDO2-lipid IVA + Acyl-carrier protein (R12193, EC 2.3.1.-). Catalysed by Kdo2-lipid IVA lauroyltransferase/acyltransferase: CEW91_03235.
  3-Deoxy-D-manno-octulosonyl-lipid IV(A) + CMP-3-deoxy-D-manno-octulosonate <=> Di[3-deoxy-D-manno-octulosonyl]-lipid IV(A) + CMP (R06285, EC 2.4.99.13). Catalysed by 3-deoxy-D-manno-octulosonic-acid transferase: CEW91_03095.
